# Cellular respiration > oxidative phosphorylation > ATP synthase complex > membrane MF0 subcomplex > subunit ATP6

Organism: Anthoceros agrestis
Source: MapMan bin assignment (PLAZA 5.0)

Genes assigned to this bin (2):
- AagrBONN_evm.TU.Sc2ySwM_344.1914
- AagrBONN_evm.TU.Sc2ySwM_368.1086

Identifier: 2.4.6.1.7
Parent bin: Cellular respiration > oxidative phosphorylation > ATP synthase complex > membrane MF0 subcomplex
